One subsystem of Path2Models BMID000000141145, a genome-scale metabolic model of Tetrahymena thermophila (strain SB210): 4 reactions and 2 genes.
The model assigns no subsystems; reactions are grouped by the KEGG pathway of their KEGG reaction, so a group may be only a fragment of its pathway. Arrows are two-way because the pipeline did not curate directions.

1. 3alpha,7alpha-dihydroxy-5beta-cholestanoyl-CoA 25-epimerase, EC 5.1.99.4
   (25R)-3alpha,7alpha-dihydroxy-5beta-cholestan-26-oyl-CoA(4-) <-> (25S)-3α,7α-dihydroxy-5β-cholestanoyl-CoA  (intracellular)
   Genes: TTHERM_00942980

2. 3alpha,7alpha,12alpha-trihydroxy-5beta-cholestan-26-oyl-CoA 25-epimerase, EC 5.1.99.4
   (25R)-3alpha,7alpha,12alpha-trihydroxy-5beta-cholestan-26-oyl-CoA(4-) <-> (25S)-3α,7α,12α-trihydroxy-5β-cholestanoyl-CoA  (intracellular)
   Genes: TTHERM_00942980

3. 3alpha,7alpha,12alpha-trihydroxy-5beta-cholanoyl-CoA:propanoyl-CoA C-acyltransferase, EC 2.3.1.154, 2.3.1.16, 2.3.1.176
   CoA + 3alpha,7alpha,12alpha-trihydroxy-24-oxo-5beta-cholestan-26-oyl-CoA(4-) <-> choloyl-CoA + propionyl-CoA(4-)  (intracellular)
   Genes: TTHERM_00195860

4. Propanoyl-CoA:acetyl-CoA C-acyltransferase, EC 2.3.1.154, 2.3.1.176
   CoA + 3α,7α-dihydroxy-24-oxo-5β-cholestanoyl CoA <-> chenodeoxycholoyl-CoA + propionyl-CoA(4-)  (intracellular)
   Genes: TTHERM_00195860

Subsystem: Primary bile acid biosynthesis